Sulfur relay system - Vagococcus intermedius
KEGG pathway vie04122
Organism: Vagococcus intermedius (Prokaryotes > Bacteria > Bacilli > Vagococcus)
Projected from a reference pathway through KEGG orthologs, so not all of it need apply to this organism.
Class: Genetic Information Processing > Folding, sorting and degradation

Ubiquitin and ubiquitin-like proteins (Ubls) are signalling messengers that control many cellular functions, such as cell proliferation, apoptosis, and DNA repair. It is suggested that Ub-protein modification evolved from prokaryotic sulfurtransfer systems. Molybdenum cofactor (Moco) and thiamin are sulfur-containing cofactors whose biosynthesis includes a key sulfur transfer step that uses unique sulfur carrier proteins, MoaD and ThiS. Ubiquitin, MoaD, and ThiS are all structurally related proteins whose C-termini are activated through adenylation by homologous E1-like enzymes. s2T biosynthesis may share similar chemistry with Moco and thiamin synthesis. In Saccharomyces cerevisiae, Urm1 and Uba4 function as part of a ubl protein conjugation system, though they have sequence homology to bacterial sulfur-transfer enzymes and the ability to function in sulfur transfer.

[Interactions and regulation (reference wiring, genes placed by orthology)]
  Key: -> activation, -| inhibition, => induced expression, =| repressed expression, --- binding, -+- dissociation, ..> indirect effect, -/- lost interaction, ... state change.
  OL234_03125 [iscS]/OL234_09210 [iscS] -> thiI

[Genes]
  OL234_03125: cysteine desulfurase [K04487; EC 2.8.1.7]
  OL234_09210: cysteine desulfurase [K04487; EC 2.8.1.7]
  mnmA (OL234_09195): tRNA 2-thiouridine(34) synthase MnmA [K00566; EC 2.8.1.13]
  thiI (OL234_03130): tRNA 4-thiouridine(8) synthase ThiI [K03151; EC 2.8.1.4]
